Organism: Arabidopsis thaliana. Proteins placed by automatic annotation (unreviewed entries).

Sub-pathway: 2-dehydro-3-deoxy-D-gluconate from pectin
Step 1 of 5: pectinesterase (EC 3.1.1.11). Genes: At3g10720 (B9DI03), O04049, O04050, At1g53840 (Q0WWC7), At3g14310 (Q56W36), Q8LA06, At5g09760 (A0A178UA07), At5g26810 (A0A178UMJ0), PE11 (At2g21610, A0A178W118), PME34 (At3g49220, A0A1I9LRM8), PMEPCRA (At1g11580, A0A1P8ARX5), PME44 (At4g33220, A0A1P8B4B4), DL4030C (At4g15980, A0A1P8B5T5), At5g20860 (A0A1P8BCQ9), PMEPCRF (At5g53370, A0A1P8BGK2)
  [(1->4)-alpha-D-galacturonosyl methyl ester](n) + n H2O = [(1->4)-alpha-D-galacturonosyl](n) + n methanol + n H(+) [RHEA:22380]

Not placed at a step:
Other members. Genes: A0MEA2, B3LF89, At3g62170 (B9DHJ2), At3g07010 (B9DHJ9), At3g01270 (B9DHU4), At3g55140 (F4JF97), At4g13210 (F4JSA1), At4g13710 (F4JTS3), At5g04310 (F4JW80), Q08A70, At3g09540 (Q0WKV0), At3g53190 (Q56XU8), Q5HZ35, Q5U1E6, At1g14420 (Q680M0), Q8LD76, Q93Z77, At5g09280 (Q9FY87), At3g42160 (Q9M2N6), PLL18 (At3g27400, A0A1I9LNU6), At2g19150 (A0A1P8AZK0), QRT1 (At5g55590, A0A1P8BEF8), At5g61680 (A0A2H1ZE97)

Pathway: pectin degradation (glycan metabolism) in Arabidopsis thaliana.
